Pathway: Peptidoglycan biosynthesis - Bacteriovorax stolpii
KEGG pathway bsto00550
Organism: Bacteriovorax stolpii (Prokaryotes > Bacteria > Bdellovibrionota > Bacteriovorax)
Derived from the reference map by orthology, which does not show that the pathway is active here.
Class: Metabolism > Glycan biosynthesis and metabolism

[Reactions]
- UDP-N-acetyl-alpha-D-glucosamine => UDP-N-acetyl-3-(1-carboxyvinyl)-D-glucosamine. Phosphoenolpyruvate + UDP-N-acetyl-alpha-D-glucosamine <=> UDP-N-acetyl-3-(1-carboxyvinyl)-D-glucosamine + Orthophosphate (R00660, EC 2.5.1.7). Catalysed by UDP-N-acetylglucosamine 1-carboxyvinyltransferase: murA (C0V70_03110).
- UDP-N-acetyl-3-(1-carboxyvinyl)-D-glucosamine => UDP-N-acetylmuramate. UDP-N-acetylmuramate + NAD+ <=> UDP-N-acetyl-3-(1-carboxyvinyl)-D-glucosamine + NADH + H+ (R03191, EC 1.3.1.98). Catalysed by UDP-N-acetylmuramate dehydrogenase: C0V70_00395.
- UDP-N-acetylmuramate => UDP-N-acetylmuramoyl-L-alanine. ATP + UDP-N-acetylmuramate + L-Alanine <=> ADP + Orthophosphate + UDP-N-acetylmuramoyl-L-alanine (R03193, EC 6.3.2.8). Catalysed by UDP-N-acetylmuramate--alanine ligase: C0V70_00385.
- UDP-N-acetylmuramoyl-L-alanine => UDP-N-acetylmuramoyl-L-alanyl-D-glutamate. ATP + UDP-N-acetylmuramoyl-L-alanine + D-Glutamate <=> ADP + Orthophosphate + UDP-N-acetylmuramoyl-L-alanyl-D-glutamate (R02783, EC 6.3.2.9). Catalysed by UDP-N-acetylmuramoylalanine--D-glutamate ligase: murD (C0V70_00375), murD (C0V70_07635).
- UDP-N-acetylmuramoyl-L-alanyl-gamma-D-glutamyl-L-lysine + D-Alanyl-D-alanine => UDPMurNAc(oyl-L-Ala-D-gamma-Glu-L-Lys-D-Ala-D-Ala). ATP + UDP-N-acetylmuramoyl-L-alanyl-gamma-D-glutamyl-L-lysine + D-Alanyl-D-alanine <=> ADP + Orthophosphate + UDPMurNAc(oyl-L-Ala-D-gamma-Glu-L-Lys-D-Ala-D-Ala) (R04573, EC 6.3.2.10). Catalysed by UDP-N-acetylmuramoyl-tripeptide--D-alanyl-D-alanine ligase: C0V70_00365.
- UDPMurNAc(oyl-L-Ala-D-gamma-Glu-L-Lys-D-Ala-D-Ala) + di-trans,poly-cis-Undecaprenyl phosphate => MurAc(oyl-L-Ala-D-gamma-Glu-L-Lys-D-Ala-D-Ala)-diphospho-undecaprenol. UDPMurNAc(oyl-L-Ala-D-gamma-Glu-L-Lys-D-Ala-D-Ala) + di-trans,poly-cis-Undecaprenyl phosphate <=> UMP + MurAc(oyl-L-Ala-D-gamma-Glu-L-Lys-D-Ala-D-Ala)-diphospho-undecaprenol (R05629, EC 2.7.8.13). Catalysed by phospho-N-acetylmuramoyl-pentapeptide-transferase: C0V70_00370.
- MurAc(oyl-L-Ala-D-gamma-Glu-L-Lys-D-Ala-D-Ala)-diphospho-undecaprenol => Undecaprenyl-diphospho-N-acetylmuramoyl-(N-acetylglucosamine)-L-alanyl-gamma-D-glutamyl-L-lysyl-D-alanyl-D-alanine. MurAc(oyl-L-Ala-D-gamma-Glu-L-Lys-D-Ala-D-Ala)-diphospho-undecaprenol + UDP-N-acetyl-alpha-D-glucosamine <=> Undecaprenyl-diphospho-N-acetylmuramoyl-(N-acetylglucosamine)-L-alanyl-gamma-D-glutamyl-L-lysyl-D-alanyl-D-alanine + UDP (R05662, EC 2.4.1.227). Catalysed by UDP-N-acetylglucosamine--N-acetylmuramyl-(pentapeptide) pyrophosphoryl-undecaprenol N-acetylglucosamine transferase: C0V70_16085.
- UDP-N-acetylmuramoyl-L-alanyl-D-glutamate => UDP-N-acetylmuramoyl-L-alanyl-gamma-D-glutamyl-meso-2,6-diaminopimelate. ATP + UDP-N-acetylmuramoyl-L-alanyl-D-glutamate + meso-2,6-Diaminoheptanedioate <=> ADP + Orthophosphate + UDP-N-acetylmuramoyl-L-alanyl-gamma-D-glutamyl-meso-2,6-diaminopimelate (R02788, EC 6.3.2.13). Catalysed by UDP-N-acetylmuramoyl-L-alanyl-D-glutamate--2,6-diaminopimelate ligase: C0V70_00360.
- UDP-N-acetylmuramoyl-L-alanyl-gamma-D-glutamyl-meso-2,6-diaminopimelate + D-Alanyl-D-alanine => UDP-N-acetylmuramoyl-L-alanyl-D-glutamyl-6-carboxy-L-lysyl-D-alanyl-D-alanine. ATP + UDP-N-acetylmuramoyl-L-alanyl-gamma-D-glutamyl-meso-2,6-diaminopimelate + D-Alanyl-D-alanine <=> ADP + Orthophosphate + UDP-N-acetylmuramoyl-L-alanyl-D-glutamyl-6-carboxy-L-lysyl-D-alanyl-D-alanine (R04617, EC 6.3.2.10). Catalysed by UDP-N-acetylmuramoyl-tripeptide--D-alanyl-D-alanine ligase: C0V70_00365.
- UDP-N-acetylmuramoyl-L-alanyl-D-glutamyl-6-carboxy-L-lysyl-D-alanyl-D-alanine + di-trans,poly-cis-Undecaprenyl phosphate => Undecaprenyl-diphospho-N-acetylmuramoyl-L-alanyl-D-glutamyl-meso-2,6-diaminopimeloyl-D-alanyl-D-alanine. UDP-N-acetylmuramoyl-L-alanyl-D-glutamyl-6-carboxy-L-lysyl-D-alanyl-D-alanine + di-trans,poly-cis-Undecaprenyl phosphate <=> UMP + Undecaprenyl-diphospho-N-acetylmuramoyl-L-alanyl-D-glutamyl-meso-2,6-diaminopimeloyl-D-alanyl-D-alanine (R05630, EC 2.7.8.13). Catalysed by phospho-N-acetylmuramoyl-pentapeptide-transferase: C0V70_00370.
- Undecaprenyl-diphospho-N-acetylmuramoyl-L-alanyl-D-glutamyl-meso-2,6-diaminopimeloyl-D-alanyl-D-alanine => Undecaprenyl-diphospho-N-acetylmuramoyl-(N-acetylglucosamine)-L-alanyl-D-glutamyl-meso-2,6-diaminopimeloyl-D-alanyl-D-alanine. Undecaprenyl-diphospho-N-acetylmuramoyl-L-alanyl-D-glutamyl-meso-2,6-diaminopimeloyl-D-alanyl-D-alanine + UDP-N-acetyl-alpha-D-glucosamine <=> Undecaprenyl-diphospho-N-acetylmuramoyl-(N-acetylglucosamine)-L-alanyl-D-glutamyl-meso-2,6-diaminopimeloyl-D-alanyl-D-alanine + UDP (R05032, EC 2.4.1.227). Catalysed by UDP-N-acetylglucosamine--N-acetylmuramyl-(pentapeptide) pyrophosphoryl-undecaprenol N-acetylglucosamine transferase: C0V70_16085.
- UDP-N-acetyl-3-(1-carboxyvinyl)-D-glucosamine => UDP-N-acetylmuramate. UDP-N-acetylmuramate + NADP+ <=> UDP-N-acetyl-3-(1-carboxyvinyl)-D-glucosamine + NADPH + H+ (R03192, EC 1.3.1.98). Catalysed by UDP-N-acetylmuramate dehydrogenase: C0V70_00395.
- D-Alanine <=> D-Alanyl-D-alanine. ATP + 2 D-Alanine <=> ADP + Orthophosphate + D-Alanyl-D-alanine (R01150, EC 6.3.2.4). Catalysed by D-alanine-D-alanine ligase: C0V70_10490.
- trans,trans-Farnesyl diphosphate => di-trans,poly-cis-Undecaprenyl diphosphate. trans,trans-Farnesyl diphosphate + 8 Isopentenyl diphosphate <=> di-trans,poly-cis-Undecaprenyl diphosphate + 8 Diphosphate (R06447, EC 2.5.1.31). Catalysed by undecaprenyl diphosphate synthase: uppS (C0V70_01260).
- di-trans,poly-cis-Undecaprenyl diphosphate => di-trans,poly-cis-Undecaprenyl phosphate. di-trans,poly-cis-Undecaprenyl diphosphate + H2O <=> di-trans,poly-cis-Undecaprenyl phosphate + Orthophosphate (R05627, EC 3.6.1.27). Catalysed by undecaprenyl-diphosphatase: C0V70_08340.

[Other genes on the map]
- C0V70_06670: monofunctional biosynthetic peptidoglycan transglycosylase [K03814; EC 2.4.99.28]
- C0V70_08920: monofunctional biosynthetic peptidoglycan transglycosylase [K03814; EC 2.4.99.28]
- C0V70_18300: hypothetical protein [K05366; EC 2.4.99.28, 3.4.16.4]
- C0V70_18690: hypothetical protein [K05365; EC 2.4.99.28, 3.4.16.4]
- ftsW (C0V70_00380): putative lipid II flippase FtsW [K03588; EC 2.4.99.28]
- C0V70_02525: rod shape-determining protein RodA [K05837; EC 2.4.99.28]
- mrdA (C0V70_02520): penicillin-binding protein 2 [K05515; EC 3.4.16.4]
- C0V70_00355: hypothetical protein [K03587; EC 3.4.16.4]
- C0V70_00565: hypothetical protein [K05364]
- dacB (C0V70_02805): D-alanyl-D-alanine carboxypeptidase/D-alanyl-D-alanine-endopeptidase [K07259; EC 3.4.16.4, 3.4.21.-]
